Organism: Methylobacterium terricola. Proteins placed by automatic annotation (unreviewed entries).

Sub-pathway: (S)-dihydroorotate from bicarbonate
Step 1 of 3: carbamoyl-phosphate synthase (glutamine-hydrolyzing) (EC 6.3.5.5); glutaminase (EC 3.5.1.2). Genes: carA (FF100_22510, A0A5C4LE90)
  hydrogencarbonate + L-glutamine + 2 ATP + H2O = carbamoyl phosphate + L-glutamate + 2 ADP + phosphate + 2 H(+) [RHEA:18633]
  L-glutamine + H2O = L-glutamate + NH4(+) [RHEA:15889]
Step 1 of 3: carbamoyl-phosphate synthase (glutamine-hydrolyzing) (EC 6.3.5.5); carbamoyl-phosphate synthase (ammonia) (EC 6.3.4.16). Genes: carB (FF100_02170, A0A5C4LPJ1)
  hydrogencarbonate + L-glutamine + 2 ATP + H2O = carbamoyl phosphate + L-glutamate + 2 ADP + phosphate + 2 H(+) [RHEA:18633]
  hydrogencarbonate + NH4(+) + 2 ATP = carbamoyl phosphate + 2 ADP + phosphate + 2 H(+) [RHEA:18029]
Step 2 of 3: aspartate carbamoyltransferase (EC 2.1.3.2). Genes: pyrB (FF100_24920, A0A5C4LDE3)
  carbamoyl phosphate + L-aspartate = N-carbamoyl-L-aspartate + phosphate + H(+) [RHEA:20013]

Sub-pathway: orotate from (S)-dihydroorotate (quinone route)
Step 1 of 1: dihydroorotate dehydrogenase (quinone) (EC 1.3.5.2). Genes: FF100_26315 (A0A5C4LAR5)
  (S)-dihydroorotate + a quinone = orotate + a quinol [RHEA:30187]

Sub-pathway: UMP from orotate
Step 1 of 2: orotate phosphoribosyltransferase (EC 2.4.2.10). Genes: pyrE (FF100_32855, A0A5C4L6D1)
  orotidine 5'-phosphate + diphosphate = orotate + 5-phospho-alpha-D-ribose 1-diphosphate [RHEA:10380]
Step 2 of 2: orotidine-5'-phosphate decarboxylase (EC 4.1.1.23). Genes: pyrF (FF100_00130, A0A5C4LNG0)
  orotidine 5'-phosphate + H(+) = UMP + CO2 [RHEA:11596]

Pathway: UMP biosynthesis via de novo pathway (pyrimidine metabolism) in Methylobacterium terricola.
